Pyruvate fermentation to lactate in Orlajensenia leifsoniae

Class: Fermentation. Proteins placed by automatic annotation (unreviewed entries).

Sub-pathway: (S)-lactate from pyruvate
Step 1 of 1: L-lactate dehydrogenase (EC 1.1.1.27). Genes: ldh (E4M00_02300, A0A4Y9RA26)
  (S)-lactate + NAD(+) = pyruvate + NADH + H(+) [RHEA:23444]
